UMP biosynthesis via salvage pathway in Bryocella elongata

Class: Pyrimidine metabolism. Proteins placed by automatic annotation (unreviewed entries).

Other members. Genes: SAMN05421819_1801 (A0A1H5X020)
